A KEGG organism pathway
Organism: Woeseia oceani (Prokaryotes > Bacteria > other Gammaproteobacteria > Woeseia)
Genes are placed on KEGG's reference pathway by orthology. The organism may not use every step.

## Reaction sequence 1
1) L-Glutamate => L-Glutamyl-tRNA(Glu). tRNA(Glu) + L-Glutamate + ATP <=> L-Glutamyl-tRNA(Glu) + Diphosphate + AMP (R05578, EC 6.1.1.17). Catalysed by glutamyl-tRNA synthetase: BA177_06940.
2) L-Glutamyl-tRNA(Glu) => (S)-4-Amino-5-oxopentanoate. L-Glutamyl-tRNA(Glu) + NADPH + H+ <=> (S)-4-Amino-5-oxopentanoate + tRNA(Glu) + NADP+ (R04109, EC 1.2.1.70). Catalysed by glutamyl-tRNA reductase: BA177_12530.
3) (S)-4-Amino-5-oxopentanoate => 5-Aminolevulinate. 5-Aminolevulinate <=> (S)-4-Amino-5-oxopentanoate (R02272, EC 5.4.3.8). Catalysed by glutamate-1-semialdehyde 2,1-aminomutase: BA177_06980, BA177_03885, BA177_14395, BA177_07150, BA177_02040.
4) 5-Aminolevulinate => Porphobilinogen. 2 5-Aminolevulinate <=> Porphobilinogen + 2 H2O (R00036, EC 4.2.1.24). Catalysed by porphobilinogen synthase: BA177_00415.
5) Porphobilinogen => Hydroxymethylbilane. 4 Porphobilinogen + H2O <=> Hydroxymethylbilane + 4 Ammonia (R00084, EC 2.5.1.61). Catalysed by hydroxymethylbilane synthase: BA177_00870.
6) Hydroxymethylbilane => Uroporphyrinogen III. Hydroxymethylbilane <=> Uroporphyrinogen III + H2O (R03165, EC 4.2.1.75). Catalysed by uroporphyrinogen-III synthase: BA177_00865.
7) Uroporphyrinogen III => Coproporphyrinogen III. Uroporphyrinogen III <=> Coproporphyrinogen III + 4 CO2 (R03197, EC 4.1.1.37). Catalysed by uroporphyrinogen decarboxylase: BA177_17860.
8) Coproporphyrinogen III => Protoporphyrinogen IX. Coproporphyrinogen III + Oxygen <=> Protoporphyrinogen IX + 2 CO2 + 2 H2O (R03220, EC 1.3.3.3). Catalysed by coproporphyrinogen III oxidase: BA177_00455. Alternatively: Coproporphyrinogen III + 2 S-Adenosyl-L-methionine <=> Protoporphyrinogen IX + 2 CO2 + 2 L-Methionine + 2 5'-Deoxyadenosine (R06895, EC 1.3.98.3). Catalysed by oxygen-independent coproporphyrinogen III oxidase: BA177_16400.
9) Protoporphyrinogen IX => Protoporphyrin. Protoporphyrinogen IX + 3 Acceptor <=> Protoporphyrin + 3 Reduced acceptor (R12605, EC 1.3.99.-). Catalysed by protoporphyrinogen IX oxidase: BA177_03395.
10) Protoporphyrin => Heme. Protoporphyrin + Fe2+ <=> Heme + 2 H+ (R00310, EC 4.98.1.1). Catalysed by protoporphyrin/coproporphyrin ferrochelatase: BA177_00585.

## Reaction sequence 2
1) L-Glutamyl-tRNA(Glu) => (S)-4-Amino-5-oxopentanoate. Reaction R04109 (BA177_12530), as in step 2 of reaction sequence 1.
2) (S)-4-Amino-5-oxopentanoate => 5-Aminolevulinate. Reaction R02272 (BA177_06980, BA177_03885, BA177_14395, BA177_07150, BA177_02040), as in step 3 of reaction sequence 1.
3) 5-Aminolevulinate => Porphobilinogen. Reaction R00036 (BA177_00415), as in step 4 of reaction sequence 1.
4) Porphobilinogen => Hydroxymethylbilane. Reaction R00084 (BA177_00870), as in step 5 of reaction sequence 1.
5) Hydroxymethylbilane => Uroporphyrinogen III. Reaction R03165 (BA177_00865), as in step 6 of reaction sequence 1.
6) Uroporphyrinogen III => Precorrin 2. 2 S-Adenosyl-L-methionine + Uroporphyrinogen III <=> 2 S-Adenosyl-L-homocysteine + Precorrin 2 (R03194, EC 2.1.1.107). Catalysed by uroporphyrin-III C-methyltransferase / precorrin-2 dehydrogenase / sirohydrochlorin ferrochelatase: BA177_13540.
7) Precorrin 2 => Sirohydrochlorin. Precorrin 2 + NAD+ <=> Sirohydrochlorin + NADH + H+ (R03947, EC 1.3.1.76). Catalysed by uroporphyrin-III C-methyltransferase / precorrin-2 dehydrogenase / sirohydrochlorin ferrochelatase: BA177_13540.
8) Sirohydrochlorin => Siroheme. Siroheme + 2 H+ <=> Fe2+ + Sirohydrochlorin (R02864, EC 4.99.1.4). Catalysed by uroporphyrin-III C-methyltransferase / precorrin-2 dehydrogenase / sirohydrochlorin ferrochelatase: BA177_13540.

## Further reactions
  Cob(II)yrinate a,c diamide => Adenosyl cobyrinate a,c diamide. 2 ATP + 2 Cob(II)yrinate a,c diamide + [Reduced NADPH---hemoprotein reductase] <=> 2 Triphosphate + 2 Adenosyl cobyrinate a,c diamide + [Oxidized NADPH---hemoprotein reductase] (R12184, EC 2.5.1.17). Catalysed by cob(I)alamin adenosyltransferase: BA177_03300.
  Coproporphyrin III => Fe-coproporphyrin III. Fe-coproporphyrin III + 2 H+ <=> Coproporphyrin III + Fe2+ (R11329, EC 4.99.1.9). Catalysed by protoporphyrin/coproporphyrin ferrochelatase: BA177_00585.
  Cob(I)yrinate a,c diamide => Adenosyl cobyrinate a,c diamide. Cob(I)yrinate a,c diamide + ATP <=> Adenosyl cobyrinate a,c diamide + Triphosphate (R05220, EC 2.5.1.17). Catalysed by cob(I)alamin adenosyltransferase: BA177_03300.
  Uroporphyrinogen I => Coproporphyrinogen I. Uroporphyrinogen I <=> Coproporphyrinogen I + 4 CO2 (R04972, EC 4.1.1.37). Catalysed by uroporphyrinogen decarboxylase: BA177_17860.
  Fe2+ => Fe3+. Oxygen + 4 Fe2+ + 4 H+ <=> 4 Fe3+ + 2 H2O (R00078, EC 1.16.3.1). Catalysed by bacterioferritin: BA177_06995.
  Heme => Heme O. Heme + H2O + trans,trans-Farnesyl diphosphate <=> Heme O + Diphosphate (R07411, EC 2.5.1.141). Catalysed by heme o synthase: BA177_18035.
  Heme O => Heme A. Heme O + H2O + 2 Acceptor <=> Heme A + 2 Reduced acceptor (R07412, EC 1.17.99.9). Catalysed by heme a synthase: BA177_12225.
  Cob(I)alamin => Cobamide coenzyme. ATP + Cob(I)alamin <=> Triphosphate + Cobamide coenzyme (R01492, EC 2.5.1.17). Catalysed by cob(I)alamin adenosyltransferase: BA177_03300.
  Cobinamide => Adenosyl cobinamide. ATP + Cobinamide <=> Triphosphate + Adenosyl cobinamide (R07268, EC 2.5.1.17). Catalysed by cob(I)alamin adenosyltransferase: BA177_03300.

The pathway described above: Porphyrin metabolism - Woeseia oceani
KEGG pathway woc00860
Class: Metabolism > Metabolism of cofactors and vitamins

Porphyrins are a group of chemical compounds with the backbone ring structure consisting of four linked pyrrole units. Metal complexes of porphyrins, as well as those of corrinoids with the one-carbon shorter ring structure, play important biological roles. They include iron-containing heme, magnesium-containing chlorophyll, nickel-containing coenzyme F430 and cobalt-containing cobamide (such as vitamin B12 coenzyme) as shown in this map.

## Modules complete in this genome
  Heme biosynthesis, plants and bacteria, glutamate => heme (M00121)
  Siroheme biosynthesis, glutamyl-tRNA => siroheme (M00846)
